Coenzyme A biosynthesis in Paraburkholderia susongensis

Class: Cofactor biosynthesis. Proteins placed by automatic annotation (unreviewed entries).

Sub-pathway: CoA from (R)-pantothenate
Step 1 of 5: pantothenate kinase (EC 2.7.1.33). Genes: coaX (SAMN06265784_103139, A0A1X7JZ52)
  (R)-pantothenate + ATP = (R)-4'-phosphopantothenate + ADP + H(+) [RHEA:16373]
Step 3 of 5: phosphopantothenoylcysteine decarboxylase (EC 4.1.1.36); phosphopantothenate--cysteine ligase (CTP) (EC 6.3.2.5). Genes: coaBC (SAMN06265784_11846, A0A1X7M5T5)
  N-[(R)-4-phosphopantothenoyl]-L-cysteine + H(+) = (R)-4'-phosphopantetheine + CO2 [RHEA:16793]
  (R)-4'-phosphopantothenate + L-cysteine + CTP = N-[(R)-4-phosphopantothenoyl]-L-cysteine + CMP + diphosphate + H(+) [RHEA:19397]
Step 4 of 5: pantetheine-phosphate adenylyltransferase (EC 2.7.7.3). Genes: coaD (SAMN06265784_10364, A0A1X7JU88)
  (R)-4'-phosphopantetheine + ATP + H(+) = 3'-dephospho-CoA + diphosphate [RHEA:19801]
Step 5 of 5: dephospho-CoA kinase (EC 2.7.1.24). Genes: coaE (SAMN06265784_109225, A0A1X7LUJ7)
  3'-dephospho-CoA + ATP = ADP + CoA + H(+) [RHEA:18245]
